EMBL GEMs Vibrio navarrensis ATCC 51183: Lipids
Organism: Vibrio navarrensis ATCC 51183
4 reactions and 1 gene.
The model file names no subsystems; reactions are grouped by the subsystem or pathway that their identifiers have in BiGG, VMH, KEGG or MetaCyc, so a group may be only a fragment of its pathway.

reaction | equation | compartment | EC | gene rule | PMID
Acetyl CoA C acyltransferase  decanoyl CoA | Acetyl-CoA + Decanoyl CoA <-> 3-Oxododecanoyl-CoA + CoA | cytosol | 2.3.1.16 | - | -
Acetyl CoA C acyltransferase  dodecanoyl CoA | Acetyl-CoA + Dodecanoyl CoA n C120CoA <-> 3-Oxotetradecanoyl-CoA + CoA | cytosol | - | - | -
Acyl CoA dehydrogenase  decanoyl CoA | NAD+ + Decanoyl CoA <-> Trans-Dec-2-enoyl-CoA + H+ + NADH | cytosol | 1.1.1, 1.3.99.3 | EA26_RS10025 | -
Acyl CoA dehydrogenase  dodecanoyl CoA | NAD+ + Dodecanoyl CoA n C120CoA <-> H+ + NADH + Trans Dodec 2 enoyl CoA | cytosol | - | EA26_RS10025 | -